UMP biosynthesis via de novo pathway in Fulvimarina manganoxydans

Class: Pyrimidine metabolism. Proteins placed by automatic annotation (unreviewed entries).

Sub-pathway: (S)-dihydroorotate from bicarbonate
Step 1 of 3: carbamoyl-phosphate synthase (glutamine-hydrolyzing) (EC 6.3.5.5); glutaminase (EC 3.5.1.2). Genes: carA (SAMN06297251_106119, A0A1W2BES6)
  hydrogencarbonate + L-glutamine + 2 ATP + H2O = carbamoyl phosphate + L-glutamate + 2 ADP + phosphate + 2 H(+) [RHEA:18633]
  L-glutamine + H2O = L-glutamate + NH4(+) [RHEA:15889]
Step 1 of 3: carbamoyl-phosphate synthase (glutamine-hydrolyzing) (EC 6.3.5.5); carbamoyl-phosphate synthase (ammonia) (EC 6.3.4.16). Genes: carB (SAMN06297251_12217, A0A1W2E6X2)
  hydrogencarbonate + L-glutamine + 2 ATP + H2O = carbamoyl phosphate + L-glutamate + 2 ADP + phosphate + 2 H(+) [RHEA:18633]
  hydrogencarbonate + NH4(+) + 2 ATP = carbamoyl phosphate + 2 ADP + phosphate + 2 H(+) [RHEA:18029]
Step 2 of 3: aspartate carbamoyltransferase (EC 2.1.3.2). Genes: pyrB (SAMN06297251_103199, A0A1W1ZY80)
  carbamoyl phosphate + L-aspartate = N-carbamoyl-L-aspartate + phosphate + H(+) [RHEA:20013]

Sub-pathway: orotate from (S)-dihydroorotate (quinone route)
Step 1 of 1: dihydroorotate dehydrogenase (quinone) (EC 1.3.5.2). Genes: pyrD (SAMN06297251_11162, A0A1W2CRG0)
  (S)-dihydroorotate + a quinone = orotate + a quinol [RHEA:30187]

Sub-pathway: UMP from orotate
Step 1 of 2: orotate phosphoribosyltransferase (EC 2.4.2.10). Genes: pyrE (SAMN06297251_11955, A0A1W2DZF4)
  orotidine 5'-phosphate + diphosphate = orotate + 5-phospho-alpha-D-ribose 1-diphosphate [RHEA:10380]
Step 2 of 2: orotidine-5'-phosphate decarboxylase (EC 4.1.1.23). Genes: pyrF (SAMN06297251_106140, A0A1W2BGL5)
  orotidine 5'-phosphate + H(+) = UMP + CO2 [RHEA:11596]
